Exopolysaccharide biosynthesis - Caldilinea aerophila
KEGG pathway cap00543
Organism: Caldilinea aerophila (Prokaryotes > Bacteria > Chloroflexota > Caldilinea)
The steps and any description are KEGG's general ones. This genome's genes are matched to them by orthology.
Class: Metabolism > Glycan biosynthesis and metabolism

Extracellular polysaccharides or exopolysaccharides (EPS) are diverse macromolecules synthesized by microorganisms and secreted into the surrounding environment. Major parts of biofilms for bacterial communities are formed by exopolysaccharides, such as colonic acid, alginate, Psl polysaccharide, poly-N-acetyl-glucosamine and vibrio polysaccharide. Other examples of EPSs include amylovoran and stewartan in plant-pathogenic bacteria, as well as industrially used xanthan.

## Genes
- CLDAP_06040: polysaccharide pyruvyl transferase family protein [K16710]
- wecA (CLDAP_18940): UDP-N-acetylglucosamine--undecaprenyl-phosphate N-acetylglucosamine-1-phosphate transferase [K02851; EC 2.7.8.33, 2.7.8.35]
- tagO (CLDAP_10350): UDP-N-acetylmuramyl pentapeptide [K02851; EC 2.7.8.33, 2.7.8.35]
- CLDAP_05510: putative glycosyltransferase [K11936; EC 2.4.1.-]
- cysE (CLDAP_25950): serine acetyltransferase [K00640; EC 2.3.1.30]
